EMBL GEMs Myroides guanonis DSM 26542: Murein Biosynthesis
Organism: Myroides guanonis DSM 26542
9 reactions and 5 genes.
The model file names no subsystems; reactions are grouped by the subsystem or pathway that their identifiers have in BiGG, VMH, KEGG or MetaCyc, so a group may be only a fragment of its pathway.

1. Murein D,D-carboxypeptidase (murein5p3p) (periplasm) (MDDCP5pp), EC 3.4.16.4
   H2O + Two linked disacharide pentapeptide and tripeptide murein units (uncrosslinked, middle of chain) → D-Alanine + Two linked disacharide tetrapeptide and tripeptide murein units (uncrosslinked, middle of chain)  (periplasm)

2. Murein polymerizing transglycosylase (MPTG)
   2 Undecaprenyl-diphospho-N-acetylmuramoyl-(N-acetylglucosamine)-L-ala-D-glu-meso-2,6-diaminopimeloyl-D-ala-D-ala [cytosol] → 2 H+ [cytosol] + 2 Undecaprenyl diphosphate [cytosol] + Two linked disacharide pentapeptide murein units (uncrosslinked, middle of chain) [periplasm]
   Genes: WP_090677953.1 or WP_090678017.1 or WP_090678591.1 or WP_090679041.1

3. Murein crosslinking transpeptidase 1A:(A2pm->D-ala) (periplasm) (MCTP1App)
   Two linked disacharide pentapeptide murein units (uncrosslinked, middle of chain) → D-Alanine + Two disacharide linked murein units, pentapeptide crosslinked tetrapeptide (A2pm->D-ala) (middle of chain)  (periplasm)
   Genes: WP_090677953.1 or WP_090678017.1 or WP_090678232.1 or WP_090679041.1

4. Murein D,D-carboxypeptidase (murein5px4p) (periplasm) (MDDCP1pp), EC 3.4.16.4
   H2O + Two disacharide linked murein units, pentapeptide crosslinked tetrapeptide (A2pm->D-ala) (middle of chain) → D-Alanine + Two disacharide linked murein units, tetrapeptide corsslinked tetrapeptide (A2pm->D-ala) (middle of chain)  (periplasm)

5. Murein crosslinking transpeptidase 1B:(A2pm->A2pm) (periplasm) (MCTP1Bpp)
   Two linked disacharide pentapeptide murein units (uncrosslinked, middle of chain) → D-Alanyl-D-alanine + Two disacharide linked murein units, pentapeptide corsslinked tripeptide (A2pm->A2pm) (middle of chain)  (periplasm)
   Genes: WP_090678017.1 or WP_090678232.1 or WP_090679041.1

6. Murein L,D-carboxypeptidase (murein5px3p) (periplasm) (MLDCP3App), EC 3.4.17.13
   H2O + Two disacharide linked murein units, pentapeptide corsslinked tripeptide (A2pm->A2pm) (middle of chain) → D-Alanyl-D-alanine + Two disacharide linked murein units, tripeptide crosslinked tripeptide (A2pm->A2pm) (middle of chain)  (periplasm)

7. Murein polymerizing transglycosylase 2 (three linked units) (MPTG2)
   Undecaprenyl-diphospho-N-acetylmuramoyl-(N-acetylglucosamine)-L-ala-D-glu-meso-2,6-diaminopimeloyl-D-ala-D-ala [cytosol] + Two linked disacharide pentapeptide murein units (uncrosslinked, middle of chain) [periplasm] → H+ [cytosol] + Undecaprenyl diphosphate [cytosol] + Three linked disacharide pentapeptide murein units (uncrosslinked, middle of chain) [periplasm]
   Genes: WP_090678017.1 or WP_090678591.1 or WP_090679041.1

8. Murein crosslinking transpeptidase 1A:(A2pm->D-ala) (periplasm) (MCTP2App)
   Three linked disacharide pentapeptide murein units (uncrosslinked, middle of chain) → 2 D-Alanine + Three disacharide linked murein units (pentapeptide crosslinked tetrapeptide (A2pm->D-ala) tetrapeptide corsslinked tetrapeptide (A2pm->D-ala)) (middle of chain)  (periplasm)
   Genes: WP_090677953.1 or WP_090678017.1 or WP_090678232.1 or WP_090679041.1

9. Murein D,D-carboxypeptidase (murein5px4px4p) (periplasm) (MDDCP2pp), EC 3.4.16.4
   H2O + Three disacharide linked murein units (pentapeptide crosslinked tetrapeptide (A2pm->D-ala) tetrapeptide corsslinked tetrapeptide (A2pm->D-ala)) (middle of chain) → D-Alanine + Three disacharide linked murein units (tetrapeptide crosslinked tetrapeptide (A2pm->D-ala) & tetrapeptide corsslinked tetrapeptide (A2pm->D-ala)) (middle of chain)  (periplasm)